Chorismate biosynthesis in Andreesenella acetica

Class: Metabolic intermediate biosynthesis. Proteins placed by automatic annotation (unreviewed entries).

Sub-pathway: chorismate from D-erythrose 4-phosphate and phosphoenolpyruvate
Step 2 of 7: 3-dehydroquinate synthase (EC 4.2.3.4). Genes: aroB2 (CACET_c04450, A0A0D8IEA0)
  7-phospho-2-dehydro-3-deoxy-D-arabino-heptonate = 3-dehydroquinate + phosphate [RHEA:21968]
Step 3 of 7: 3-dehydroquinate dehydratase (EC 4.2.1.10). Genes: aroQ (CACET_c18380, A0A0D8ICX0)
  3-dehydroquinate = 3-dehydroshikimate + H2O [RHEA:21096]
Step 4 of 7: shikimate dehydrogenase (NADP(+)) (EC 1.1.1.25). Genes: aroE (CACET_c18210, A0A0D8IDE8)
  shikimate + NADP(+) = 3-dehydroshikimate + NADPH + H(+) [RHEA:17737]
Step 5 of 7: shikimate kinase (EC 2.7.1.71). Genes: aroK (CACET_c04460, A0A0D8IEY8)
  shikimate + ATP = 3-phosphoshikimate + ADP + H(+) [RHEA:13121]
Step 6 of 7: 3-phosphoshikimate 1-carboxyvinyltransferase (EC 2.5.1.19). Genes: aroA (CACET_c04420, A0A0D8IEF3)
  3-phosphoshikimate + phosphoenolpyruvate = 5-O-(1-carboxyvinyl)-3-phosphoshikimate + phosphate [RHEA:21256]
Step 7 of 7: chorismate synthase (EC 4.2.3.5). Genes: aroC (CACET_c04440, A0A0D8IHK2)
  5-O-(1-carboxyvinyl)-3-phosphoshikimate = chorismate + phosphate [RHEA:21020]
